Pathway: Oxytocin signaling pathway - Trichosurus vulpecula (common brushtail)
KEGG pathway tvp04921
Organism: Trichosurus vulpecula (common brushtail) (Eukaryotes > Animals > Mammals > other Metatheria)
Projected from a reference pathway through KEGG orthologs, so not all of it need apply to this organism.
Class: Organismal Systems > Endocrine system

[Interactions and regulation (reference wiring, genes placed by orthology)]
* MAP2K5 activates MAPK7 by phosphorylation.
* MAPK7 induces expression of PTGS2, MEF2C, JUN, CCND1, FOS and ELK1.
* 118853492 [OXT] activates OXTR.
* OXTR activates GNAQ, GNAS, GNAI2 group (GNAI2, GNAI1, GNAI3, GNAO1) and CACNA1C group (CACNA1C, CACNA1D, CACNA1S, CACNB1, CACNB2, CACNA2D1, CACNA2D2, CACNA2D3, CACNA2D4, CACNG1, CACNG2, CACNG3, CACNG4, CACNG6, CACNG7, CACNG8).
* GNAQ activates HRAS group (HRAS, NRAS, 118851647 [HRAS], 118830561 [KRAS], 118833361 [KRAS]) and PLCB2 group (PLCB2, PLCB1, PLCB4, PLCB3).
* GNAQ inhibits KCNJ2/KCNJ14/118842378 [KCNJ12_18].
* HRAS group activates RAF1.
* RAF1 activates MAP2K1/MAP2K2 by phosphorylation.
* MAP2K1/MAP2K2 activates MAPK3/MAPK1 by phosphorylation.
* MAPK3/MAPK1 activates PLA2G4E group (PLA2G4E, PLA2G4F, PLA2G4D, PLA2G4A, 118829823 [PLA2G4], 118836273 [PLA2G4], 118838979 [PLA2G4]) by phosphorylation.
* MAPK3/MAPK1 induces expression of PTGS2, MEF2C, JUN, CCND1, FOS and ELK1.
* PLA2G4E group activates Arachidonate.
* PLCB2 group activates Diacylglycerol and D-myo-Inositol 1,4,5-trisphosphate.
* D-myo-Inositol 1,4,5-trisphosphate activates ITPR1/ITPR2/ITPR3.
* Diacylglycerol activates PRKCA/PRKCB/PRKCG.
* PRKCA/PRKCB/PRKCG activates CD38 and EEF2K.
* PRKCA/PRKCB/PRKCG activates RAF1 by phosphorylation.
* CD38 activates Cyclic ADP-ribose.
* Cyclic ADP-ribose activates TRPM2 and RYR1/RYR2/RYR3.
* EEF2K inhibits EEF2/118854180 [EEF2] by phosphorylation.
* GNAI2 group activates KCNJ3 group (KCNJ3, KCNJ6, KCNJ9, KCNJ5).
* GNAI2 group inhibits ADCY1 group (ADCY1, ADCY3, ADCY4, ADCY5, ADCY6, ADCY7, ADCY8, ADCY9, 118838251 [ADCY2]).
* GNAI2 group indirectly activates PLCB2 group, PIK3CG/PIK3R5 and SRC.
* ADCY1 group activates 3',5'-Cyclic AMP.
* 3',5'-Cyclic AMP activates PRKACA/PRKACB/118838058 [PKA].
* PIK3CG/PIK3R5 indirectly activates EGFR.
* EGFR indirectly activates MAPK3/MAPK1.
* MAPK3/MAPK1 induces expression of CDKN1A.
* PLCB2 group indirectly activates EGFR.
* SRC indirectly activates EGFR.
* GNAS activates ADCY1 group.
* Calcium cation activates PRKCA/PRKCB/PRKCG and CALM1 group (CALM1, CALML4, CALML6, CALM3, CALM2, 118831351 [CALM], 118834006 [CALM], 118840414 [CALM], 118843074 [CALM], 118850235 [CALM], 118850478 [CALM]).
* CALM1 group activates PPP3CB group (PPP3CB, PPP3CC, PPP3CA, PPP3R1), CAMKK2, CAMK1 group (CAMK1, CAMK1G, CAMK1D, CAMK2G, CAMK2B, CAMK2A, CAMK2D, CAMK4) and MYLK4 group (MYLK4, MYLK, MYLK2, MYLK3).
* PPP3CB group activates NFATC1 group (NFATC1, NFATC2, NFATC3, NFATC4) by dephosphorylation.
* NFATC1 group induces expression of PTGS2, RGS2 and RCAN1/118829576 [RCAN1].
* CAMK1 group activates NOS3.
* NOS3 activates Nitric oxide.
* Nitric oxide activates GUCY1A2 group (GUCY1A2, GUCY1A1, GUCY1B1, 118836689 [GUCY1B]).
* GUCY1A2 group activates 3',5'-Cyclic GMP.
* CAMKK2 activates PRKAA2 group (PRKAA2, PRKAA1, PRKAB1, PRKAB2, PRKAG3, PRKAG2, PRKAG1).
* MYLK4 group activates MYL9/118855993 [MYL6] by phosphorylation.
* NPPA activates NPR1/NPR2/118831168 [NPR2].
* NPR1/NPR2/118831168 [NPR2] activates 3',5'-Cyclic GMP.
* 118838371 [ACTB_G1] binds MYL9/118855993 [MYL6].
* ROCK1/ROCK2 inhibits PPP1CB group (PPP1CB, PPP1CA, PPP1CC, PPP1R12A, PPP1R12B, PPP1R12C, 118847782 [PPP1C]) by phosphorylation.
* PPP1CB group activates MYL9/118855993 [MYL6] by dephosphorylation.

[Genes]
* MYLK4 (118833527): myosin-light-chain kinase [K00907; EC 2.7.11.18]
* MYLK (118839322): myosin-light-chain kinase [K00907; EC 2.7.11.18]
* MYLK2 (118843811): myosin-light-chain kinase [K00907; EC 2.7.11.18]
* MYLK3 (118844769): myosin-light-chain kinase [K00907; EC 2.7.11.18]
* CD38 (118853509): ADP-ribosyl cyclase/cyclic ADP-ribose hydrolase 1 [K01242; EC 3.2.2.6, 2.4.99.20]
* CALM1 (118828114): (RefSeq) LOW QUALITY PROTEIN: calmodulin-1 [K02183]
* CALML4 (118828843): (RefSeq) calmodulin-like protein 4 [K02183]
* 118831351: calmodulin-1-like [K02183]
* 118834006: calmodulin-1-like [K02183]
* CALML6 (118835477): (RefSeq) calmodulin-like protein 6 [K02183]
* CALM3 (118840117): (RefSeq) calmodulin-3 [K02183]
* 118840414: calmodulin-1-like [K02183]
* CALM2 (118842940): (RefSeq) calmodulin-2 [K02183]
* 118843074: neo-calmodulin-like [K02183]
* 118850235: calmodulin-1-like [K02183]
* 118850478: calmodulin-A-like [K02183]
* PRKCA (118849188): classical protein kinase C alpha type [K02677; EC 2.7.11.13]
* 118851647: GTPase HRas [K02833]
* HRAS (118853447): GTPase HRas [K02833]
* EEF2 (118847199): elongation factor 2 [K03234]
* 118854180: elongation factor 2 [K03234]
* OXTR (118831248): oxytocin receptor [K04229]
* 118838058: protein kinase A [K04345; EC 2.7.11.11]
* PRKACA (118847966): protein kinase A [K04345; EC 2.7.11.11]
* PRKACB (118848983): protein kinase A [K04345; EC 2.7.11.11]
* PPP3CB (118830262): (RefSeq) serine/threonine-protein phosphatase 2B catalytic subunit beta isoform isoform X1 [K04348; EC 3.1.3.16]
* PPP3CC (118841495): (RefSeq) serine/threonine-protein phosphatase 2B catalytic subunit gamma isoform isoform X1 [K04348; EC 3.1.3.16]
* PPP3CA (118852891): (RefSeq) serine/threonine-protein phosphatase 2B catalytic subunit alpha isoform isoform X1 [K04348; EC 3.1.3.16]
* EGFR (118831942): epidermal growth factor receptor [K04361; EC 2.7.10.1]
* RAF1 (118831413): RAF proto-oncogene serine/threonine-protein kinase [K04366; EC 2.7.11.1]
* MAP2K1 (118829086): mitogen-activated protein kinase kinase 1 [K04368; EC 2.7.12.2]
* MAP2K2 (118849940): mitogen-activated protein kinase kinase 2 [K04369; EC 2.7.12.2]
* MAPK3 (118830980): mitogen-activated protein kinase 1/3 [K04371; EC 2.7.11.24]
* MAPK1 (118847476): mitogen-activated protein kinase 1/3 [K04371; EC 2.7.11.24]
* ELK1 (118832551): ETS domain-containing protein Elk-1 [K04375]
* FOS (118829992): proto-oncogene protein c-fos [K04379]
* NFATC1 (118852739): nuclear factor of activated T-cells, cytoplasmic 1 [K04446]
* JUN (118848940): transcription factor AP-1 [K04448]
* MEF2C (118855933): MADS-box transcription enhancer factor 2C [K04454]
* MAP2K5 (118830089): mitogen-activated protein kinase kinase 5 [K04463; EC 2.7.12.2]
* MAPK7 (118834168): mitogen-activated protein kinase 7 [K04464; EC 2.7.11.24]
* CCND1 (118852949): G1/S-specific cyclin-D1 [K04503]
* ROCK1 (118847424): Rho-associated protein kinase 1 [K04514; EC 2.7.11.39]
* CAMK2G (118828014): calcium/calmodulin-dependent protein kinase (CaM kinase) II [K04515; EC 2.7.11.17]
* CAMK2B (118841496): calcium/calmodulin-dependent protein kinase (CaM kinase) II [K04515; EC 2.7.11.17]
* CAMK2A (118844613): calcium/calmodulin-dependent protein kinase (CaM kinase) II [K04515; EC 2.7.11.17]
* CAMK2D (118854006): calcium/calmodulin-dependent protein kinase (CaM kinase) II [K04515; EC 2.7.11.17]
* GNAO1 (118844522): guanine nucleotide-binding protein G(o) subunit alpha [K04534]
* GNAI2 (118831208): guanine nucleotide-binding protein G(i) subunit alpha [K04630]
* GNAI1 (118851481): guanine nucleotide-binding protein G(i) subunit alpha [K04630]
* GNAI3 (118856281): guanine nucleotide-binding protein G(i) subunit alpha [K04630]
* GNAS (118840956): guanine nucleotide-binding protein G(s) subunit alpha [K04632]
* GNAQ (118831200): guanine nucleotide-binding protein G(q) subunit alpha [K04634]
* CACNA1C (118849734): voltage-dependent calcium channel L type alpha-1C [K04850]
* CACNA1D (118830781): voltage-dependent calcium channel L type alpha-1D [K04851]
* CACNA1S (118846041): voltage-dependent calcium channel L type alpha-1S [K04857]
* CACNA2D1 (118850038): voltage-dependent calcium channel alpha-2/delta-1 [K04858]
* CACNA2D2 (118831570): voltage-dependent calcium channel alpha-2/delta-2 [K04859]
* CACNA2D3 (118832330): voltage-dependent calcium channel alpha-2/delta-3 [K04860]
* CACNA2D4 (118851174): voltage-dependent calcium channel alpha-2/delta-4 [K04861]
* CACNB1 (118846480): voltage-dependent calcium channel beta-1 [K04862]
* CACNB2 (118850028): voltage-dependent calcium channel beta-2 [K04863]
* CACNG1 (118849223): voltage-dependent calcium channel gamma-1 [K04866]
* CACNG2 (118851367): voltage-dependent calcium channel gamma-2 [K04867]
* CACNG3 (118831134): voltage-dependent calcium channel gamma-3 [K04868]
* CACNG4 (118847010): voltage-dependent calcium channel gamma-4 [K04869]
* CACNG6 (118836288): voltage-dependent calcium channel gamma-6 [K04871]
* CACNG7 (118839521): voltage-dependent calcium channel gamma-7 [K04872]
* CACNG8 (118836287): voltage-dependent calcium channel gamma-8 [K04873]
* ITPR1 (118830947): (RefSeq) inositol 1,4,5-trisphosphate receptor type 1 isoform X1 [K04958]
* ITPR2 (118849843): inositol 1,4,5-triphosphate receptor type 2 [K04959]
* ITPR3 (118856813): (RefSeq) inositol 1,4,5-trisphosphate receptor type 3 [K04960]
* RYR1 (118835874): (RefSeq) ryanodine receptor 1 isoform X1 [K04961]
* RYR2 (118845858): ryanodine receptor 2 [K04962]
* RYR3 (118829804): ryanodine receptor 3 [K04963]
* TRPM2 (118858722): transient receptor potential cation channel subfamily M member 2 [K04977; EC 3.6.1.13]
* KCNJ2 (118846591): potassium inwardly-rectifying channel subfamily J member 2 [K04996]
* KCNJ3 (118838210): potassium inwardly-rectifying channel subfamily J member 3 [K04997]
* KCNJ5 (118838694): potassium inwardly-rectifying channel subfamily J member 5 [K04999]
* KCNJ6 (118840266): potassium inwardly-rectifying channel subfamily J member 6 [K05000]
* KCNJ9 (118845442): potassium inwardly-rectifying channel subfamily J member 9 [K05002]
* 118842378: potassium inwardly-rectifying channel subfamily J member 12/18 [K05005]
* KCNJ14 (118838739): potassium inwardly-rectifying channel subfamily J member 14 [K05007]
* 118853492: oxytocin-neurophysin 1-like [K05243]
* 118838371: actin, cytoplasmic 2-like [K05692]
* SRC (118841931): tyrosine-protein kinase Src [K05704; EC 2.7.10.2]
* PLCB2 (118828622): phosphatidylinositol phospholipase C, beta [K05858; EC 3.1.4.11]
* PLCB1 (118841591): phosphatidylinositol phospholipase C, beta [K05858; EC 3.1.4.11]
* PLCB4 (118843823): phosphatidylinositol phospholipase C, beta [K05858; EC 3.1.4.11]
* PLCB3 (118853803): phosphatidylinositol phospholipase C, beta [K05858; EC 3.1.4.11]
* CAMK4 (118834909): calcium/calmodulin-dependent protein kinase IV [K05869; EC 2.7.11.17]
* PPP3R1 (118843646): (RefSeq) calcineurin subunit B type 1 [K06268]
* PPP1CB (118841873): (RefSeq) serine/threonine-protein phosphatase PP1-beta catalytic subunit [K06269; EC 3.1.3.16]
* 118847782: LOW QUALITY PROTEIN: serine/threonine-protein phosphatase PP1-alpha catalytic subunit-like [K06269; EC 3.1.3.16]
* PPP1CA (118853840): (RefSeq) serine/threonine-protein phosphatase PP1-alpha catalytic subunit [K06269; EC 3.1.3.16]
* PPP1CC (118858749): (RefSeq) serine/threonine-protein phosphatase PP1-gamma catalytic subunit [K06269; EC 3.1.3.16]
* PPP1R12A (118849984): (RefSeq) protein phosphatase 1 regulatory subunit 12A isoform X1 [K06270]
* CDKN1A (118856042): cyclin-dependent kinase inhibitor 1A [K06625]
* PRKAA2 (118846009): 5'-AMP-activated protein kinase, catalytic alpha subunit [K07198; EC 2.7.11.31]
* PRKAA1 (118855261): 5'-AMP-activated protein kinase, catalytic alpha subunit [K07198; EC 2.7.11.31]
* PRKAB1 (118834953): 5'-AMP-activated protein kinase, regulatory beta subunit [K07199]
* PRKAB2 (118856278): 5'-AMP-activated protein kinase, regulatory beta subunit [K07199]
* PRKAG3 (118847545): 5'-AMP-activated protein kinase, regulatory gamma subunit [K07200]
* PRKAG2 (118849608): 5'-AMP-activated protein kinase, regulatory gamma subunit [K07200]
* PRKAG1 (118851746): 5'-AMP-activated protein kinase, regulatory gamma subunit [K07200]
* CAMKK2 (118846337): calcium/calmodulin-dependent protein kinase kinase 2 [K07359; EC 2.7.11.17]
* 118830561: GTPase HRas-like [K07827]
* 118833361: ras-like protein [K07827]
* NRAS (118856865): GTPase NRas [K07828]
* ADCY1 (118831094): adenylate cyclase type 1 [K08041; EC 4.6.1.1]
* 118838251: adenylate cyclase 2 [K08042; EC 4.6.1.1]
* ADCY3 (118841840): adenylate cyclase type 3 [K08043; EC 4.6.1.1]
* ADCY4 (118830153): adenylate cyclase type 4 [K08044; EC 4.6.1.1]
* ADCY5 (118837516): adenylate cyclase type 5 [K08045; EC 4.6.1.1]
* ADCY6 (118850104): adenylate cyclase type 6 isoform X1 [K08046; EC 4.6.1.1]
* ADCY7 (118844654): adenylate cyclase type 7 [K08047; EC 4.6.1.1]
* ADCY8 (118854947): adenylate cyclase type 8 [K08048; EC 4.6.1.1]
* ADCY9 (118830945): adenylate cyclase type 9 isoform X1 [K08049; EC 4.6.1.1]
* EEF2K (118834023): elongation factor 2 kinase [K08292; EC 2.7.11.20]
* CAMK1 (118831456): calcium/calmodulin-dependent protein kinase I [K08794; EC 2.7.11.17]
* CAMK1G (118847517): calcium/calmodulin-dependent protein kinase I [K08794; EC 2.7.11.17]
* CAMK1D (118850363): calcium/calmodulin-dependent protein kinase I [K08794; EC 2.7.11.17]
* PTGS2 (118846778): prostaglandin-endoperoxide synthase 2 [K11987; EC 1.14.99.1]
* GUCY1A2 (118838034): guanylate cyclase soluble subunit alpha-2 [K12318; EC 4.6.1.2]
* GUCY1A1 (118852666): guanylate cyclase soluble subunit alpha-1 [K12318; EC 4.6.1.2]
* 118836689: guanylate cyclase soluble subunit beta [K12319; EC 4.6.1.2]
* GUCY1B1 (118854529): guanylate cyclase soluble subunit beta-1 [K12319; EC 4.6.1.2]
* NPR1 (118846497): atrial natriuretic peptide receptor 1 [K12323; EC 4.6.1.2]
* 118831168: atrial natriuretic peptide receptor 2 [K12324; EC 4.6.1.2]
* NPR2 (118831308): atrial natriuretic peptide receptor 2 isoform X1 [K12324; EC 4.6.1.2]
* PPP1R12B (118848421): (RefSeq) protein phosphatase 1 regulatory subunit 12B isoform X1 [K12329]
* NPPA (118840044): natriuretic peptide A [K12334]
* 118855993: myosin light polypeptide 6-like [K12751]
* MYL9 (118844460): myosin regulatory light chain 9 [K12755]
* NOS3 (118852152): nitric-oxide synthase, endothelial [K13242; EC 1.14.13.39]
* PLA2G4E (118829281): cytosolic phospholipase A2 [K16342; EC 3.1.1.4]
* PLA2G4F (118829366): cytosolic phospholipase A2 [K16342; EC 3.1.1.4]
* 118829823: cytosolic phospholipase A2 [K16342; EC 3.1.1.4]
* PLA2G4D (118829825): cytosolic phospholipase A2 [K16342; EC 3.1.1.4]
* 118836273: cytosolic phospholipase A2 [K16342; EC 3.1.1.4]
* 118838979: cytosolic phospholipase A2 [K16342; EC 3.1.1.4]
* PLA2G4A (118845388): cytosolic phospholipase A2 [K16342; EC 3.1.1.4]
* NFATC2 (118844885): nuclear factor of activated T-cells, cytoplasmic 2 [K17332]
* NFATC3 (118841355): nuclear factor of activated T-cells, cytoplasmic 3 [K17333]
* NFATC4 (118828809): nuclear factor of activated T-cells, cytoplasmic 4 [K17334]
* ROCK2 (118842885): Rho-associated protein kinase 2 [K17388; EC 2.7.11.39]
* PPP1R12C (118840160): (RefSeq) protein phosphatase 1 regulatory subunit 12C [K17457]
* 118829576: calcipressin-1 [K17901]
* RCAN1 (118837744): calcipressin-1 [K17901]
* RGS2 (118847713): regulator of G-protein signaling 2 [K18154]
* PRKCB (118831716): classical protein kinase C beta type [K19662; EC 2.7.11.13]
* PRKCG (118839200): classical protein kinase C gamma type [K19663; EC 2.7.11.13]
* PIK3CG (118849662): phosphatidylinositol-4,5-bisphosphate 3-kinase catalytic subunit gamma [K21289; EC 2.7.1.153]
* PIK3R5 (118858757): phosphoinositide-3-kinase regulatory subunit 5/6 [K21290]
